Tricarboxylic acid cycle in Flagellimonas allohymeniacidonis

Class: Carbohydrate metabolism. Proteins placed by automatic annotation (unreviewed entries).

Sub-pathway: (S)-malate from fumarate
Step 1 of 1: fumarate hydratase (EC 4.2.1.2). Genes: fumC (EW142_02350, A0A4Q8QE18)
  (S)-malate = fumarate + H2O [RHEA:12460]

Sub-pathway: isocitrate from oxaloacetate
Step 1 of 2: citrate synthase (unknown stereospecificity) (EC 2.3.3.16); citrate (Si)-synthase (EC 2.3.3.1). Genes: EW142_07560 (A0A4Q8QI36)
  oxaloacetate + acetyl-CoA + H2O = citrate + CoA + H(+) [RHEA:16845]
Step 2 of 2: aconitate hydratase (EC 4.2.1.3). Genes: EW142_16360 (A0A4Q8QED2)
  citrate = D-threo-isocitrate [RHEA:10336]

Sub-pathway: succinate from succinyl-CoA (ligase route)
Step 1 of 1: succinate--CoA ligase (ADP-forming) (EC 6.2.1.5); succinate--CoA ligase (GDP-forming) (EC 6.2.1.4). Genes: sucD (EW142_02745, A0A4Q8QKG8), sucC (EW142_06285, A0A4Q8QKS7)
  succinate + ATP + CoA = succinyl-CoA + ADP + phosphate [RHEA:17661]
  GTP + succinate + CoA = succinyl-CoA + GDP + phosphate [RHEA:22120]
